AGORA2 Parasporobacterium paucivorans DSM 15970: Pyruvate metabolism
Organism: Parasporobacterium paucivorans DSM 15970
10 reactions and 21 genes.
Reactions are grouped by the subsystem they have in other AGORA2 strains.

1. Acetyl-CoA:carbon-dioxide ligase (ADP-forming), EC 6.4.1.2
   Acetyl-CoA + Carboxybiotin-carboxyl-carrier protein => Holocarboxylase (biotin covalent bound to Lys residue of apoC) + Malonyl-CoA  (cytoplasm)
   Genes: BUA79_RS10740 and BUA79_RS10745

2. acetate kinase, EC 2.7.2.1
   Acetate + ATP <=> Acetyl phosphate + ADP  (cytoplasm)
   Genes: BUA79_RS06630 or BUA79_RS05215

3. phosphotransacetylase, EC 2.3.1.8
   Acetyl-CoA + phosphate <=> Acetyl phosphate + CoA  (cytoplasm)
   Genes: BUA79_RS05220

4. alcohol dehydrogenase (glycerol), EC 1.1.1.1
   D-Glyceraldehyde + H+ + NADH <=> Glycerol + NAD+  (cytoplasm)
   Genes: BUA79_RS11935

5. alcohol dehydrogenase (butanol), EC 1.1.1.-
   butanol + NAD+ <=> Butanal + H+ + NADH  (cytoplasm)
   Genes: BUA79_RS09855 and unknown gene

6. Malic Enzyme (NADP), EC 1.1.1.40
   L-malate + NADP+ => CO2 + NADPH + Pyruvate  (cytoplasm)
   Genes: BUA79_RS07290

7. Pyruvate-flavodoxin oxidoreductase (EC 1.2.7.-), EC 1.2.7.1
   Acetyl-CoA + CO2 + Reduced ferredoxin <=> CoA + Oxidized ferredoxin + H+ + Pyruvate  (cytoplasm)
   Genes: BUA79_RS03370 or BUA79_RS03385 or BUA79_RS03380 or BUA79_RS03375 or BUA79_RS05310

8. Methylglyoxal Synthase, EC 4.2.3.3
   Dihydroxyacetone phosphate => methylglyoxal + phosphate  (cytoplasm)
   Genes: BUA79_RS09230 or BUA79_RS00245 or BUA79_RS06015 or BUA79_RS10015

9. Lactoylglutathione Lyase, EC 4.4.1.5
   Reduced glutathione + methylglyoxal => (R)-S-lactoylglutathionate(1-)  (cytoplasm)
   Genes: BUA79_RS04745 or BUA79_RS11440

10. Hydroxyacylglutathione Hydrolase, EC 3.1.2.6
   H2O + (R)-S-lactoylglutathionate(1-) => Reduced glutathione + H+ + D-lactate  (cytoplasm)
   Genes: BUA79_RS02370 or BUA79_RS06615